Siroheme biosynthesis in Sulfurovum riftiae

Class: Porphyrin-containing compound metabolism. Proteins placed by automatic annotation (unreviewed entries).

Sub-pathway: sirohydrochlorin from precorrin-2
Step 1 of 1: precorrin-2 dehydrogenase (EC 1.3.1.76). Genes: AS592_07815 (A0A151CH16)
  precorrin-2 + NAD(+) = sirohydrochlorin + NADH + 2 H(+) [RHEA:15613]

Not placed at a step:
Other members. Genes: AS592_07835 (A0A151CGR6)
